Organism: Glycine max
Source: MapMan bin assignment (PLAZA 5.0)

Genes assigned to this bin (4):
LOC100788069 LOC100782539 LOC100812418 LOC100778824

MapMan bin: Cell wall organisation > pectin > homogalacturonan > biosynthesis > methyltransferase (QUA)
Identifier: 21.3.1.1.2
Parent bin: Cell wall organisation > pectin > homogalacturonan > biosynthesis
